L-kynurenine degradation in Scopus umbretta

Class: Amino-acid degradation. Proteins placed by automatic annotation (unreviewed entries).

Sub-pathway: kynurenate from L-kynurenine
Step 1 of 2: kynurenine--oxoglutarate transaminase (EC 2.6.1.7); cysteine-S-conjugate beta-lyase (EC 4.4.1.13); kynurenine--glyoxylate transaminase (EC 2.6.1.63). Genes: Kyat3 (SCOUMB_R01170, A0A7L4HP85)
  L-kynurenine + 2-oxoglutarate = kynurenate + L-glutamate + H2O [RHEA:65560]
  an S-substituted L-cysteine + H2O = a thiol + pyruvate + NH4(+) [RHEA:18121]
  L-kynurenine + glyoxylate = kynurenate + glycine + H2O [RHEA:65896]
  3-hydroxy-L-kynurenine + glyoxylate = xanthurenate + glycine + H2O [RHEA:65900]
